Glycine, serine and threonine metabolism - Bacillus kandeliae
KEGG pathway bkn00260
Organism: Bacillus kandeliae (Prokaryotes > Bacteria > Bacilli > Bacillus)
Genes are placed on KEGG's reference pathway by orthology. The organism may not use every step.
Only part of this genome's gene assignments is listed here.
Class: Metabolism > Amino acid metabolism

Threonine biosynthesis, aspartate => homoserine => threonine (module M00018, partly present)
Step 1: L-Aspartate => 4-Phospho-L-aspartate. ATP + L-Aspartate <=> ADP + 4-Phospho-L-aspartate (R00480, EC 2.7.2.4). Catalysed by aspartate kinase: dapG (WDJ61_07090).
Step 2: 4-Phospho-L-aspartate => L-Aspartate 4-semialdehyde. L-Aspartate 4-semialdehyde + Orthophosphate + NADP+ <=> 4-Phospho-L-aspartate + NADPH + H+ (R02291, EC 1.2.1.11). Catalysed by aspartate-semialdehyde dehydrogenase: asd (WDJ61_07085).
Step 3: L-Aspartate 4-semialdehyde <=> L-Homoserine. Reaction R01773 or R01775.
Step 4: L-Homoserine => O-Phospho-L-homoserine. ATP + L-Homoserine <=> ADP + O-Phospho-L-homoserine (R01771, EC 2.7.1.39). Catalysed by homoserine kinase: thrB (WDJ61_09160).
Step 5: O-Phospho-L-homoserine => L-Threonine. O-Phospho-L-homoserine + H2O <=> L-Threonine + Orthophosphate (R01466, EC 4.2.3.1). Catalysed by threonine synthase: thrC (WDJ61_09165).

Glycine cleavage system (module M00621, partly present)
Step 1: Glycine + Lipoylprotein <=> [Protein]-S8-aminomethyldihydrolipoyllysine + CO2 (R03425, EC 1.4.4.2). Catalysed by glycine cleavage system P protein (glycine dehydrogenase) subunit 1: gcvPA (WDJ61_12160), gcvPA (WDJ61_15220).
Step 2: [Protein]-S8-aminomethyldihydrolipoyllysine + Tetrahydrofolate <=> Dihydrolipoylprotein + 5,10-Methylenetetrahydrofolate + Ammonia (R04125, EC 2.1.2.10). Catalysed by glycine cleavage system T protein (aminomethyltransferase): gcvT (WDJ61_12165).
Step 3: Dihydrolipoylprotein => Lipoylprotein. Dihydrolipoylprotein + NAD+ <=> Lipoylprotein + NADH + H+ (R03815, EC 1.8.1.4). Catalysed by dihydrolipoyl dehydrogenase: lpdA (WDJ61_06100), lpdA (WDJ61_11955).
Step 4: From the substrate of step 2: Glycine + Tetrahydrofolate => Ammonia + 5,10-Methylenetetrahydrofolate. Glycine + Tetrahydrofolate + NAD+ <=> 5,10-Methylenetetrahydrofolate + Ammonia + CO2 + NADH + H+ (R01221, EC 1.4.1.27). Catalysed by glycine cleavage system P protein (glycine dehydrogenase) subunit 1: gcvPA; dihydrolipoyl dehydrogenase: lpdA; glycine cleavage system T protein (aminomethyltransferase): gcvT; glycine cleavage system H protein: gcvH (WDJ61_14780).

Serine biosynthesis, glycerate-3P => serine (module M00020, partly present)
Step 1: 3-Phospho-D-glycerate <=> 3-Phosphonooxypyruvate. Reaction R01513.
Step 2: 3-Phosphonooxypyruvate <=> O-Phospho-L-serine. O-Phospho-L-serine + 2-Oxoglutarate <=> 3-Phosphonooxypyruvate + L-Glutamate (R04173, EC 2.6.1.52). Catalysed by phosphoserine aminotransferase: serC (WDJ61_16610).
Step 3: O-Phospho-L-serine => L-Serine. O-Phospho-L-serine + H2O <=> L-Serine + Orthophosphate (R00582, EC 3.1.3.3). Catalysed by phosphoserine phosphatase: WDJ61_02090.

Further reactions
* Glycine <=> L-Serine. 5,10-Methylenetetrahydrofolate + Glycine + H2O <=> Tetrahydrofolate + L-Serine (R00945, EC 2.1.2.1). Catalysed by glycine hydroxymethyltransferase: glyA (WDJ61_17275).
* L-Serine => Pyruvate. L-Serine <=> Pyruvate + Ammonia (R00220, EC 4.3.1.19). Catalysed by threonine dehydratase: ilvA (WDJ61_17550).
* Glycine <=> Glyoxylate. Glycine + 2-Oxoglutarate <=> Glyoxylate + L-Glutamate (R00372, EC 2.6.1.44). Catalysed by alanine-glyoxylate transaminase / serine-glyoxylate transaminase / serine-pyruvate transaminase: WDJ61_08025.
* L-Threonine => 2-Oxobutanoate. L-Threonine <=> 2-Oxobutanoate + Ammonia (R00996, EC 4.3.1.19). Catalysed by threonine dehydratase: ilvA.
* L-Serine <=> Hydroxypyruvate. L-Serine + Pyruvate <=> Hydroxypyruvate + L-Alanine (R00585, EC 2.6.1.51). Catalysed by alanine-glyoxylate transaminase / serine-glyoxylate transaminase / serine-pyruvate transaminase: WDJ61_08025.
* L-Serine <=> Glycine. L-Serine + Glyoxylate <=> Hydroxypyruvate + Glycine (R00588, EC 2.6.1.45). Catalysed by alanine-glyoxylate transaminase / serine-glyoxylate transaminase / serine-pyruvate transaminase: WDJ61_08025.
* L-Serine => Phosphatidylserine. CDP-diacylglycerol + L-Serine <=> CMP + Phosphatidylserine (R01800, EC 2.7.8.8). Catalysed by CDP-diacylglycerol---serine O-phosphatidyltransferase: pssA (WDJ61_12700).
* L-Serine => L-Tryptophan. L-Serine + Indoleglycerol phosphate <=> L-Tryptophan + D-Glyceraldehyde 3-phosphate + H2O (R02722, EC 4.2.1.20). Catalysed by tryptophan synthase alpha chain: trpA (WDJ61_09105).
* 2-Phospho-D-glycerate <=> 3-Phospho-D-glycerate (R01518, EC 5.4.2.12). Catalysed by 2,3-bisphosphoglycerate-independent phosphoglycerate mutase: gpmI (WDJ61_15780).
